Upstream protein: Dcc
Organism: Rattus norvegicus (translated from human by orthology)
Modification: phosphorylation
Evidence: text mining, prediction, high-throughput screens or automatic expansion of pathway diagrams; not curated as such by hand; the effect may be indirect

Proteins and sites reported downstream:
1. Dab1: Tyr232 [REACH; PMID 29590626]